One subsystem of EMBL GEMs Micrococcus terreus CGMCC 1 7054, a genome-scale metabolic model of Micrococcus terreus CGMCC 1 7054: 3 reactions and 2 genes.
The model file names no subsystems; reactions are grouped by the subsystem or pathway that their identifiers have in BiGG, VMH, KEGG or MetaCyc, so a group may be only a fragment of its pathway.

reaction | equation | compartment | EC | gene rule | PMID
Acetoin dehydrogenase | NAD+ + R Acetoin -> H+ + NADH + Diacetyl | cytosol | 1.1.1.303 | WP_091698246.1 | -
Acetoin dehydrogenase | NADP+ + R Acetoin -> H+ + NADPH + Diacetyl | cytosol | - | WP_091698246.1 | -
HCO3 equilibration reaction | CO2 + H2O <-> H+ + Bicarbonate | cytosol | 4.2.1.1 | WP_091698216.1 (can also be spontaneous) | -

Genes: WP_091698246.1, WP_091698216.1

Subsystem: Butanoate metabolism